Molybdopterin biosynthesis in Megaselia scalaris

Class: Cofactor biosynthesis. Proteins placed by automatic annotation (unreviewed entries).

Other members. Genes: MESCA001924 (T1GEZ7), MESCA007971 (T1GW03)
